Pyridoxal 5'-phosphate salvage in Azospirillum palustre

Class: Cofactor metabolism. Proteins placed by automatic annotation (unreviewed entries).

Sub-pathway: pyridoxal 5'-phosphate from pyridoxal
Step 1 of 1: pyridoxal kinase (EC 2.7.1.35). Genes: pdxY (CRT60_31255, A0A2B8B907)
  pyridoxal + ATP = pyridoxal 5'-phosphate + ADP + H(+) [RHEA:10224]

Sub-pathway: pyridoxal 5'-phosphate from pyridoxine 5'-phosphate
Step 1 of 1: pyridoxal 5'-phosphate synthase (EC 1.4.3.5). Genes: pdxH (CRT60_30670, A0A2B8B8C1)
  pyridoxine 5'-phosphate + O2 = pyridoxal 5'-phosphate + H2O2 [RHEA:15149]
  pyridoxamine 5'-phosphate + O2 + H2O = pyridoxal 5'-phosphate + H2O2 + NH4(+) [RHEA:15817]
